A KEGG organism pathway
Organism: Streptomyces globosus (Prokaryotes > Bacteria > Actinomycetota > Streptomyces)
Genes are placed on KEGG's reference pathway by orthology. The organism may not use every step.

Reaction sequence 1 (genes listed for only part of it):
Step 1: L-Lysine => 5-Aminopentanamide. L-Lysine + Oxygen <=> 5-Aminopentanamide + CO2 + H2O (R00449, EC 1.13.12.2). Catalysed by lysine 2-monooxygenase: C0216_20655.
Step 2: 5-Aminopentanamide => 5-Aminopentanoate. 5-Aminopentanamide + H2O <=> 5-Aminopentanoate + Ammonia (R02273, EC 3.5.1.30). Catalysed by 5-aminopentanamidase: C0216_20660.
Step 3: 5-Aminopentanoate <=> 5-Oxopentanoate. 5-Aminopentanoate + 2-Oxoglutarate <=> 5-Oxopentanoate + L-Glutamate (R02274, EC 2.6.1.48). Catalysed by 4-aminobutyrate aminotransferase / (S)-3-amino-2-methylpropionate transaminase / 5-aminovalerate transaminase: gabT (C0216_06980).
Step 4: 5-Oxopentanoate <=> Glutarate. 5-Oxopentanoate + NAD+ + H2O <=> Glutarate + NADH + H+ (R02401, EC 1.2.1.20). Catalysed by succinate-semialdehyde dehydrogenase / glutarate-semialdehyde dehydrogenase: gabD2 (C0216_03265), C0216_17680.
Step 5: Glutarate + 2-Oxoglutarate => (S)-2-Hydroxyglutarate + Succinate. Reaction R12216. No gene is listed for this step.
Step 6: (S)-2-Hydroxyglutarate => 2-Oxoglutarate. (S)-2-Hydroxyglutarate + Quinone <=> 2-Oxoglutarate + Hydroquinone (R12217, EC 1.1.5.13). Catalysed by (S)-2-hydroxyglutarate dehydrogenase: C0216_29450.
Step 7: From the product of step 4: Glutarate => Glutaryl-CoA. Reaction R13035. No gene is listed for this step.
Step 8: Glutaryl-CoA => Crotonoyl-CoA. Glutaryl-CoA + Electron-transferring flavoprotein <=> Crotonoyl-CoA + Reduced electron-transferring flavoprotein + CO2 (R02488, EC 1.3.8.6). Catalysed by glutaryl-CoA dehydrogenase: C0216_22035.
Step 9: Crotonoyl-CoA => (S)-3-Hydroxybutanoyl-CoA. (S)-3-Hydroxybutanoyl-CoA <=> Crotonoyl-CoA + H2O (R03026, EC 4.2.1.17). Catalysed by enoyl-CoA hydratase: C0216_06075; 3-hydroxyacyl-CoA dehydrogenase / enoyl-CoA hydratase / 3-hydroxybutyryl-CoA epimerase: C0216_10570.
Step 10: (S)-3-Hydroxybutanoyl-CoA <=> Acetoacetyl-CoA. (S)-3-Hydroxybutanoyl-CoA + NAD+ <=> Acetoacetyl-CoA + NADH + H+ (R01975, EC 1.1.1.35). Catalysed by 3-hydroxyacyl-CoA dehydrogenase / enoyl-CoA hydratase / 3-hydroxybutyryl-CoA epimerase: C0216_10570.
Step 11: Acetoacetyl-CoA => Acetyl-CoA. 2 Acetyl-CoA <=> CoA + Acetoacetyl-CoA (R00238, EC 2.3.1.9). Catalysed by acetyl-CoA C-acetyltransferase: C0216_05800, C0216_10565, C0216_18540, C0216_27275.

Further reactions:
- Enzyme N6-(dihydrolipoyl)lysine => Enzyme N6-(lipoyl)lysine. Enzyme N6-(dihydrolipoyl)lysine + NAD+ <=> Enzyme N6-(lipoyl)lysine + NADH + H+ (R07618, EC 1.8.1.4). Catalysed by dihydrolipoyl dehydrogenase: lpdA (C0216_23935).
- L-Lysine <=> (3S)-3,6-Diaminohexanoate (R00461, EC 5.4.3.2). Catalysed by lysine 2,3-aminomutase: C0216_32770.
- 4-Trimethylammoniobutanal => 4-Trimethylammoniobutanoate. 4-Trimethylammoniobutanal + NAD+ + H2O <=> 4-Trimethylammoniobutanoate + NADH + H+ (R03283, EC 1.2.1.3). Catalysed by aldehyde dehydrogenase (NAD+): C0216_01695, C0216_03710, C0216_21910, C0216_24585.

Compounds on the reference map, across all species:
Acetyl-CoA; 2-Oxoglutarate; Glycine; Succinate; L-Lysine; Thiamin diphosphate; Butanoyl-CoA; Acetoacetate; 2-Oxoadipate; Acetoacetyl-CoA; L-Pipecolate; 5-Aminopentanoate; N6-(L-1,3-Dicarboxypropyl)-L-lysine; (S)-2,3,4,5-Tetrahydropyridine-2-carboxylate; Carnitine; Glutarate; Glutaryl-CoA; D-Lysine; Crotonoyl-CoA; L-2-Aminoadipate; 5-Aminopentanamide; (R)-2-Hydroxyglutarate; (3S)-3,6-Diaminohexanoate; (S)-3-Hydroxybutanoyl-CoA; 4-Trimethylammoniobutanal; 4-Trimethylammoniobutanoate; (3S,5S)-3,5-Diaminohexanoate; Procollagen 5-hydroxy-L-lysine; (3S)-3-Hydroxy-N6,N6,N6-trimethyl-L-lysine; Cadaverine; Protein lysine; N6-Acetyl-L-lysine; 5-Acetamidopentanoate; (S)-2-Hydroxyglutarate; 6-Amino-2-oxohexanoate; 5-Oxopentanoate; 5-Phosphooxy-L-lysine; (S)-5-Amino-3-oxohexanoic acid; N6,N6,N6-Trimethyl-L-lysine; D-Lysopine; L-2-Aminoadipate 6-semialdehyde; Delta1-Piperideine-2-carboxylate; 5-(D-Galactosyloxy)-L-lysine-procollagen; (2R,5S)-2,5-Diaminohexanoate; L-3-Aminobutyryl-CoA; Protein N6-methyl-L-lysine; Protein N6,N6-dimethyl-L-lysine; Protein N6,N6,N6-trimethyl-L-lysine; 6-Acetamido-2-oxohexanoate; 2-Amino-5-oxohexanoate; [Dihydrolipoyllysine-residue succinyltransferase] S-glutaryldihydrolipoyllysine; 5-Aminopentanal; Enzyme N6-(lipoyl)lysine; Enzyme N6-(dihydrolipoyl)lysine; L-Hydroxylysine; 4-Carboxy-1-hydroxybutyryl-ThPP

Name of this pathway: Lysine degradation - Streptomyces globosus
KEGG pathway sgz00310
Class: Metabolism > Amino acid metabolism

Related pathways:
- Citrate cycle (TCA cycle); Lysine biosynthesis; Penicillin and cephalosporin biosynthesis; Biotin metabolism
